Organism: Micropruina glycogenica. Proteins placed by automatic annotation (unreviewed entries).

Member: pyridoxal 5'-phosphate synthase (glutamine hydrolyzing) (EC 4.3.3.6). Genes: pdxS (MPLG2_0360, A0A2N9JDB0)
  aldehydo-D-ribose 5-phosphate + D-glyceraldehyde 3-phosphate + L-glutamine = pyridoxal 5'-phosphate + L-glutamate + phosphate + 3 H2O + H(+) [RHEA:31507]
Member: pyridoxal 5'-phosphate synthase (glutamine hydrolyzing) (EC 4.3.3.6); glutaminase (EC 3.5.1.2). Genes: pdxT (MPLG2_0361, A0A2N9JB73)
  aldehydo-D-ribose 5-phosphate + D-glyceraldehyde 3-phosphate + L-glutamine = pyridoxal 5'-phosphate + L-glutamate + phosphate + 3 H2O + H(+) [RHEA:31507]
  L-glutamine + H2O = L-glutamate + NH4(+) [RHEA:15889]

Pathway: pyridoxal 5'-phosphate biosynthesis (cofactor biosynthesis) in Micropruina glycogenica.
